Organism: Selaginella moellendorffii
Source: MapMan bin assignment (PLAZA 5.0)

Genes assigned to this bin (2):
- SMO164G0143
- SMO196G0139

MapMan bin: Protein biosynthesis > organelle machinery > mitochondrial ribosome > large ribosomal subunit proteome > component mtRPL33
Identifier: 17.7.1.1.28
Parent bin: Protein biosynthesis > organelle machinery > mitochondrial ribosome > large ribosomal subunit proteome
